Pyridoxine 5'-phosphate biosynthesis in Candidatus Pantoea deserta

Class: Cofactor biosynthesis. Proteins placed by automatic annotation (unreviewed entries).

Sub-pathway: pyridoxine 5'-phosphate from D-erythrose 4-phosphate
Step 1 of 5: erythrose-4-phosphate dehydrogenase (EC 1.2.1.72). Genes: epd (BBB56_14435, A0A3N4P5B7)
  D-erythrose 4-phosphate + NAD(+) + H2O = 4-phospho-D-erythronate + NADH + 2 H(+) [RHEA:12056]
Step 2 of 5: 4-phosphoerythronate dehydrogenase (EC 1.1.1.290). Genes: pdxB (BBB56_21850, A0A3N4ND20)
  4-phospho-D-erythronate + NAD(+) = (R)-3-hydroxy-2-oxo-4-phosphooxybutanoate + NADH + H(+) [RHEA:18829]
Step 3 of 5: phosphoserine transaminase (EC 2.6.1.52). Genes: serC (BBB56_18280, A0A3N4NLA4)
  O-phospho-L-serine + 2-oxoglutarate = 3-phosphooxypyruvate + L-glutamate [RHEA:14329]
  4-(phosphooxy)-L-threonine + 2-oxoglutarate = (R)-3-hydroxy-2-oxo-4-phosphooxybutanoate + L-glutamate [RHEA:16573]
Step 4 of 5: 4-hydroxythreonine-4-phosphate dehydrogenase (EC 1.1.1.262). Genes: pdxA (BBB56_00680, A0A3N4P884)
  4-(phosphooxy)-L-threonine + NAD(+) = 3-amino-2-oxopropyl phosphate + CO2 + NADH [RHEA:32275]
Step 5 of 5: pyridoxine 5'-phosphate synthase (EC 2.6.99.2). Genes: pdxJ (BBB56_08485, A0A3N4P111)
  3-amino-2-oxopropyl phosphate + 1-deoxy-D-xylulose 5-phosphate = pyridoxine 5'-phosphate + phosphate + 2 H2O + H(+) [RHEA:15265]
